Rheumatoid arthritis - Papio anubis (olive baboon)
KEGG pathway panu05323
Organism: Papio anubis (olive baboon) (Eukaryotes > Animals > Mammals > Primates)
The steps and any description are KEGG's general ones. This genome's genes are matched to them by orthology.
Class: Human Diseases > Immune disease

[Interactions and regulation (reference wiring, genes placed by orthology)]
CD80/CD86 activates CD28 and CTLA4.
VEGFA activates FLT1.
ANGPT1 binds TEK.
101000981 [MHC2] group (101000981 [MHC2], 101014430 [MHC2], 101016766 [MHC2], 101017941 [MHC2], 101018551 [MHC2], 101018895 [MHC2], 103883612 [MHC2], 110743061 [MHC2], 116268485 [MHC2]) activates 101006392 [TRBV]/101015440 [TRBV].
ITGAL/ITGB2 binds ICAM1.
TLR2/TLR4 indirectly activates JUN/FOS.
TNFSF11 activates TNFRSF11A.

[Genes]
CTSL (101015663): cathepsin L1 [K01365; EC 3.4.22.15]
116269989: LOW QUALITY PROTEIN: putative inactive cathepsin L-like protein CTSL3P [K01365; EC 3.4.22.15]
CTSK (101022150): cathepsin K [K01371; EC 3.4.22.38]
MMP1 (101000222): interstitial collagenase [K01388; EC 3.4.24.7]
MMP3 (101000789): stromelysin-1 [K01394; EC 3.4.24.17]
ATP6V1H (101018105): V-type proton ATPase subunit H isoform X1 [K02144]
ATP6V1A (101007030): V-type proton ATPase catalytic subunit A [K02145; EC 7.1.2.2]
ATP6V0D2 (100997943): V-type proton ATPase subunit d 2 isoform X1 [K02146]
ATP6V0D1 (101014644): V-type proton ATPase subunit d 1 isoform X1 [K02146]
ATP6V1B1 (100997623): V-type proton ATPase subunit B, kidney isoform isoform X1 [K02147]
ATP6V1B2 (101016078): V-type proton ATPase subunit B, brain isoform [K02147]
ATP6V1C1 (101000859): V-type proton ATPase subunit C 1 [K02148]
ATP6V1C2 (101006580): V-type proton ATPase subunit C 2 isoform X1 [K02148]
101024001: V-type H+-transporting ATPase subunit D [K02149]
ATP6V1D (101025037): V-type proton ATPase subunit D [K02149]
ATP6V1E1 (101010034): V-type proton ATPase subunit E 1 [K02150]
ATP6V1E2 (101023443): V-type proton ATPase subunit E 2 [K02150]
ATP6V1F (101024652): V-type proton ATPase subunit F isoform X1 [K02151]
ATP6V1G3 (101004961): V-type proton ATPase subunit G 3 [K02152]
ATP6V1G1 (101016141): V-type proton ATPase subunit G 1 [K02152]
ATP6V0E1 (101000139): V-type proton ATPase subunit e 1 [K02153]
101008111: V-type proton ATPase subunit e 2 [K02153]
116272145: V-type proton ATPase subunit e 1 [K02153]
ATP6V0A1 (101001513): V-type proton ATPase 116 kDa subunit a isoform X4 [K02154]
TCIRG1 (101002176): LOW QUALITY PROTEIN: V-type proton ATPase 116 kDa subunit a [K02154]
ATP6V0A4 (101009497): V-type proton ATPase 116 kDa subunit a [K02154]
ATP6V0A2 (101014564): V-type proton ATPase 116 kDa subunit a isoform X1 [K02154]
ATP6V0C (101004324): V-type proton ATPase 16 kDa proteolipid subunit [K02155]
103883684: V-type proton ATPase 16 kDa proteolipid subunit-like [K02155]
108582506: LOW QUALITY PROTEIN: V-type proton ATPase 16 kDa proteolipid subunit 2-like [K02155]
ATP6V0B (101011827): V-type proton ATPase 21 kDa proteolipid subunit isoform X2 [K03661]
ATP6AP1 (100137266): V-type proton ATPase subunit S1 precursor [K03662]
FOS (101021141): proto-oncogene c-Fos isoform X1 [K04379]
IL1A (101023088): interleukin-1 alpha isoform X1 [K04383]
JUN (101010894): transcription factor AP-1 [K04448]
IL1B (101023446): interleukin-1 beta [K04519]
IFNG (100126724): interferon gamma precursor [K04687]
FLT1 (101006510): vascular endothelial growth factor receptor 1 isoform X1 [K05096; EC 2.7.10.1]
TEK (101004283): angiopoietin-1 receptor isoform X1 [K05121; EC 2.7.10.1]
TNFRSF11A (101022304): tumor necrosis factor receptor superfamily member 11A [K05147]
PTH (101023454): parathyroid hormone [K05261]
IL6 (100381195): interleukin-6 precursor [K05405]
CCL3L3 (100510871): C-C motif chemokine 3 [K05408]
CD80 (101021193): T-lymphocyte activation antigen CD80 [K05412]
CD86 (100126718): T-lymphocyte activation antigen CD86 precursor [K05413]
IL11 (101019627): interleukin-11 [K05417]
IL23A (101011696): interleukin-23 subunit alpha isoform X2 [K05426]
CSF2 (100126743): granulocyte-macrophage colony-stimulating factor precursor [K05427]
IL15 (101006955): interleukin-15 isoform X2 [K05433]
VEGFA (100510872): vascular endothelial growth factor A isoform X1 [K05448]
CSF1 (101016725): macrophage colony-stimulating factor 1 isoform X1 [K05453]
ANGPT1 (101013728): angiopoietin-1 isoform X1 [K05465]
TNFSF11 (101026064): tumor necrosis factor ligand superfamily member 11 [K05473]
TNFSF13 (103878629): tumor necrosis factor ligand superfamily member 13 isoform X1 [K05475]
TNFSF13B (101008599): tumor necrosis factor ligand superfamily member 13B isoform X1 [K05476]
IL18 (101011371): interleukin-18 isoform X1 [K05482]
IL17A (101026887): interleukin-17A [K05489]
101022800: C-X-C motif chemokine 1/2/3 [K05505]
101024554: C-X-C motif chemokine 1/2/3 [K05505]
CXCL1 (101026663): growth-regulated alpha protein [K05505]
103884403: C-X-C motif chemokine 1/2/3 [K05505]
100997333: C-X-C motif chemokine 5/6 [K05506]
CXCL5 (101023149): C-X-C motif chemokine 5 [K05506]
116274104: C-X-C motif chemokine 5/6 [K05506]
ITGAL (101022225): integrin alpha-L isoform X1 [K05718]
ITGB2 (101014955): integrin beta-2 isoform X3 [K06464]
CD28 (100126740): T-cell-specific surface glycoprotein CD28 precursor [K06470]
ICAM1 (101021731): intercellular adhesion molecule 1 [K06490]
CTLA4 (100126716): cytotoxic T-lymphocyte-associated protein 4 [K06538]
101000981: HLA class II histocompatibility antigen, DP beta 1 chain-like precursor [K06752]
101014430: HLA class II histocompatibility antigen, DRB1-15 beta chain isoform X1 [K06752]
101016766: HLA class II histocompatibility antigen, DM beta chain isoform X1 [K06752]
101017941: HLA class II histocompatibility antigen, DO alpha chain isoform X7 [K06752]
101018551: HLA class II histocompatibility antigen, DP beta 1 chain [K06752]
101018895: HLA class II histocompatibility antigen, DP alpha 1 chain precursor [K06752]
103883612: HLA class II histocompatibility antigen, DM alpha chain isoform X2 [K06752]
110743061: HLA class II histocompatibility antigen, DO beta chain [K06752]
116268485: HLA class II histocompatibility antigen, DP beta 1 chain-like [K06752]
101004461: immunoglobulin heavy chain [K06856]
CXCL8 (100381196): interleukin-8 precursor [K10030]
101001096: C-X-C motif chemokine 12 [K10031]
TLR2 (103884712): toll-like receptor 2 [K10159]
TLR4 (101009041): toll-like receptor 4 isoform X1 [K10160]
101006392: T-cell receptor beta chain V region [K10785]
101015440: T-cell receptor beta chain V region [K10785]
CCL5 (101025455): C-C motif chemokine 5 isoform X1 [K12499]
TGFB1 (101006627): transforming growth factor beta-1 proprotein isoform X1 [K13375]
TGFB2 (101009253): transforming growth factor beta-2 proprotein isoform X2 [K13376]
TGFB3 (100997116): transforming growth factor beta-3 proprotein [K13377]
ACP5 (101015108): tartrate-resistant acid phosphatase type 5 [K14379; EC 3.1.3.2]
CCL2 (100381197): C-C motif chemokine 2 precursor [K14624]
CCL20 (101004383): C-C motif chemokine 20 isoform X1 [K14625]
